A KEGG organism pathway
Organism: Chromobacterium vaccinii (Prokaryotes > Bacteria > Betaproteobacteria > Chromobacterium)
Projected from a reference pathway through KEGG orthologs, so not all of it need apply to this organism.
Only part of this genome's gene assignments is listed here.

Reactions
D-Glucose 1-phosphate => UDP-glucose. UTP + D-Glucose 1-phosphate <=> Diphosphate + UDP-glucose (R00289, EC 2.7.7.9). Catalysed by UTP--glucose-1-phosphate uridylyltransferase: BKX93_10260.
D-Glucose 1-phosphate <=> D-Glucose 6-phosphate (R08639, EC 5.4.2.2). Catalysed by phosphomannomutase / phosphoglucomutase: BKX93_00825.
D-Glucose 1-phosphate => CDP-glucose. CTP + D-Glucose 1-phosphate <=> Diphosphate + CDP-glucose (R00956, EC 2.7.7.33). Catalysed by glucose-1-phosphate cytidylyltransferase: BKX93_10215.
D-Glucose => D-Glucose 6-phosphate. ATP + D-Glucose <=> ADP + D-Glucose 6-phosphate (R00299, EC 2.7.1.2). Catalysed by glucokinase: BKX93_14700.
D-Glucose 6-phosphate <=> D-Fructose 6-phosphate (R00771, EC 5.3.1.9). Catalysed by glucose-6-phosphate isomerase: BKX93_02405, BKX93_14690.
alpha,alpha'-Trehalose 6-phosphate => D-Glucose + D-Glucose 6-phosphate. H2O + alpha,alpha'-Trehalose 6-phosphate <=> D-Glucose + D-Glucose 6-phosphate (R00837, EC 3.2.1.93). Catalysed by trehalose-6-phosphate hydrolase: BKX93_07230.
alpha,alpha-Trehalose => alpha,alpha'-Trehalose 6-phosphate. alpha,alpha-Trehalose + Protein N(pi)-phospho-L-histidine <=> alpha,alpha'-Trehalose 6-phosphate + Protein histidine (R02780, EC 2.7.1.201). Catalysed by trehalose PTS system EIIBC or EIIBCA component: BKX93_07235.
Starch => D-Glucose. Starch + H2O <=> D-Glucose + Starch (R01790, EC 3.2.1.3). Catalysed by glucoamylase: BKX93_08205.
Dextrin => D-Glucose. Dextrin + H2O <=> D-Glucose + Dextrin (R01791, EC 3.2.1.3). Catalysed by glucoamylase: BKX93_08205.
D-Fructose => D-Fructose 6-phosphate. ATP + D-Fructose <=> ADP + D-Fructose 6-phosphate (R00760, EC 2.7.1.4). Catalysed by fructokinase: BKX93_20145.
UDP-glucose => Cellulose. UDP-glucose + Cellulose <=> UDP + Cellulose (R02889, EC 2.4.1.12). Catalysed by cellulose synthase (UDP-forming): BKX93_03935.

This pathway is Starch and sucrose metabolism - Chromobacterium vaccinii.
KEGG pathway cvc00500
Class: Metabolism > Carbohydrate metabolism
